A KEGG organism pathway
Organism: Sediminicola sp. YIK13 (Prokaryotes > Bacteria > Bacteroidota > Sediminicola)
The steps and any description are KEGG's general ones. This genome's genes are matched to them by orthology.

Reaction sequence 1 (genes listed for only part of it):
(1) GTP => Formamidopyrimidine nucleoside triphosphate. GTP + H2O <=> Formamidopyrimidine nucleoside triphosphate (R00428, EC 3.5.4.16). Catalysed by GTP cyclohydrolase IA: SB49_07780, SB49_04700.
(2) Formamidopyrimidine nucleoside triphosphate => 2,5-Diaminopyrimidine nucleoside triphosphate. Formamidopyrimidine nucleoside triphosphate + H2O <=> 2,5-Diaminopyrimidine nucleoside triphosphate + Formate (R05046, EC 3.5.4.16). Catalysed by GTP cyclohydrolase IA: SB49_07780, SB49_04700.
(3) 2,5-Diaminopyrimidine nucleoside triphosphate <=> 2,5-Diamino-6-(5'-triphosphoryl-3',4'-trihydroxy-2'-oxopentyl)-amino-4-oxopyrimidine (R05048, EC 3.5.4.16). Catalysed by GTP cyclohydrolase IA: SB49_07780, SB49_04700.
(4) 2,5-Diamino-6-(5'-triphosphoryl-3',4'-trihydroxy-2'-oxopentyl)-amino-4-oxopyrimidine => 7,8-Dihydroneopterin 3'-triphosphate. 7,8-Dihydroneopterin 3'-triphosphate + H2O <=> 2,5-Diamino-6-(5'-triphosphoryl-3',4'-trihydroxy-2'-oxopentyl)-amino-4-oxopyrimidine (R04639, EC 3.5.4.16). Catalysed by GTP cyclohydrolase IA: SB49_07780, SB49_04700.
(5) 7,8-Dihydroneopterin 3'-triphosphate => Dihydroneopterin phosphate. Reaction R04638. No gene is listed for this step.
(6) Dihydroneopterin phosphate => 7,8-Dihydroneopterin. Reaction R04621. No gene is listed for this step.
Alternative to steps 5-6: 7,8-Dihydroneopterin 3'-triphosphate => 7,8-Dihydroneopterin. 7,8-Dihydroneopterin 3'-triphosphate + 3 H2O <=> 7,8-Dihydroneopterin + 3 Orthophosphate (R04620, EC 3.1.3.1). Catalysed by alkaline phosphatase D: SB49_06625.
(7) 7,8-Dihydroneopterin => 6-(Hydroxymethyl)-7,8-dihydropterin. 7,8-Dihydroneopterin <=> Glycolaldehyde + 6-(Hydroxymethyl)-7,8-dihydropterin (R03504, EC 4.1.2.25). Catalysed by 7,8-dihydroneopterin aldolase/epimerase/oxygenase: SB49_12070.
(8) 6-(Hydroxymethyl)-7,8-dihydropterin => 6-Hydroxymethyl-7,8-dihydropterin diphosphate. Reaction R03503. No gene is listed for this step.
(9) From the product of step 7: 6-(Hydroxymethyl)-7,8-dihydropterin => Dihydropteroate. 6-(Hydroxymethyl)-7,8-dihydropterin + 4-Aminobenzoate <=> Dihydropteroate + H2O (R03066, EC 2.5.1.15). Catalysed by dihydropteroate synthase: SB49_07685.
(10) From the product of step 8: 6-Hydroxymethyl-7,8-dihydropterin diphosphate => Dihydropteroate. 6-Hydroxymethyl-7,8-dihydropterin diphosphate + 4-Aminobenzoate <=> Diphosphate + Dihydropteroate (R03067, EC 2.5.1.15). Catalysed by dihydropteroate synthase: SB49_07685.
(11) Dihydropteroate => Dihydrofolate. ATP + Dihydropteroate + L-Glutamate <=> ADP + Orthophosphate + Dihydrofolate (R02237, EC 6.3.2.12, 6.3.2.17). Catalysed by dihydrofolate synthase / folylpolyglutamate synthase: SB49_09080.
(12) Dihydrofolate <=> Tetrahydrofolate. Tetrahydrofolate + NAD+ <=> Dihydrofolate + NADH + H+ (R00936, EC 1.5.1.3). Catalysed by dihydrofolate reductase: SB49_15090. Alternatively: Tetrahydrofolate + NADP+ <=> Dihydrofolate + NADPH + H+ (R00939, EC 1.5.1.3). Catalysed by dihydrofolate reductase: SB49_15090.

Reaction sequence 2 (genes listed for only part of it):
(1) GTP => Formamidopyrimidine nucleoside triphosphate. Reaction R00428 (SB49_07780, SB49_04700), as in step 1 of reaction sequence 1.
(2) Formamidopyrimidine nucleoside triphosphate => 2,5-Diaminopyrimidine nucleoside triphosphate. Reaction R05046 (SB49_07780, SB49_04700), as in step 2 of reaction sequence 1.
(3) 2,5-Diaminopyrimidine nucleoside triphosphate => 2,5-Diamino-6-(5'-triphosphoryl-3',4'-trihydroxy-2'-oxopentyl)-amino-4-oxopyrimidine. Reaction R05048 (SB49_07780, SB49_04700), as in step 3 of reaction sequence 1.
(4) 2,5-Diamino-6-(5'-triphosphoryl-3',4'-trihydroxy-2'-oxopentyl)-amino-4-oxopyrimidine => 7,8-Dihydroneopterin 3'-triphosphate. Reaction R04639 (SB49_07780, SB49_04700), as in step 4 of reaction sequence 1.
(5) 7,8-Dihydroneopterin 3'-triphosphate => 6-Carboxy-5,6,7,8-tetrahydropterin. 7,8-Dihydroneopterin 3'-triphosphate + H2O <=> 6-Carboxy-5,6,7,8-tetrahydropterin + Acetaldehyde + Triphosphate (R09959, EC 4.1.2.50). Catalysed by 6-pyruvoyltetrahydropterin/6-carboxytetrahydropterin synthase: SB49_12595, SB49_01050.
(6) 6-Carboxy-5,6,7,8-tetrahydropterin => 7-Carboxy-7-carbaguanine. 6-Carboxy-5,6,7,8-tetrahydropterin <=> 7-Carboxy-7-carbaguanine + Ammonia (R10002, EC 4.3.99.3). Catalysed by 7-carboxy-7-deazaguanine synthase: SB49_08355.
(7) 7-Carboxy-7-carbaguanine => 7-Cyano-7-carbaguanine. Reaction R09978. No gene is listed for this step.
(8) 7-Cyano-7-carbaguanine => 7-Aminomethyl-7-carbaguanine. Reaction R07605. No gene is listed for this step.

Reaction sequence 3 (genes listed for only part of it):
(1) GTP => (8S)-3',8-Cyclo-7,8-dihydroguanosine 5'-triphosphate. GTP + S-Adenosyl-L-methionine + Reduced acceptor <=> (8S)-3',8-Cyclo-7,8-dihydroguanosine 5'-triphosphate + 5'-Deoxyadenosine + L-Methionine + Acceptor (R09394, EC 4.1.99.22). Catalysed by GTP 3',8-cyclase: SB49_04215.
(2) (8S)-3',8-Cyclo-7,8-dihydroguanosine 5'-triphosphate => Precursor Z. (8S)-3',8-Cyclo-7,8-dihydroguanosine 5'-triphosphate + H2O <=> Precursor Z + Diphosphate (R11372, EC 4.6.1.17). Catalysed by cyclic pyranopterin monophosphate synthase: SB49_10780.
(3) Precursor Z => Molybdopterin. Precursor Z + 2 Thiocarboxy-[sulfur-carrier protein] <=> Molybdopterin + 2 Sulfur-carrier protein (R09395, EC 2.8.1.12). Catalysed by molybdopterin synthase catalytic subunit: SB49_10785.
(4) Molybdopterin => Adenylated molybdopterin. Reaction R09726. No gene is listed for this step.
(5) Adenylated molybdopterin => Molybdoenzyme molybdenum cofactor. Adenylated molybdopterin + Molybdate <=> Molybdoenzyme molybdenum cofactor + AMP + H2O (R09735, EC 2.10.1.1). Catalysed by molybdopterin molybdotransferase: SB49_04195, SB49_10790.

Further reactions:
GTP => 2,5-Diamino-6-(5-phospho-D-ribosylamino)pyrimidin-4(3H)-one. GTP + 4 H2O <=> Formate + 2,5-Diamino-6-(5-phospho-D-ribosylamino)pyrimidin-4(3H)-one + 2 Orthophosphate (R00425, EC 3.5.4.25). Catalysed by 3,4-dihydroxy 2-butanone 4-phosphate synthase / GTP cyclohydrolase II: SB49_03285.
7,8-Dihydroneopterin 3'-triphosphate => 6-Pyruvoyltetrahydropterin. 7,8-Dihydroneopterin 3'-triphosphate <=> 6-Pyruvoyltetrahydropterin + Triphosphate (R04286, EC 4.2.3.12). Catalysed by 6-pyruvoyltetrahydropterin/6-carboxytetrahydropterin synthase: SB49_12595, SB49_01050.
7,8-Dihydroneopterin => 7,8-Dihydroxanthopterin. 7,8-Dihydroneopterin + Oxygen <=> 7,8-Dihydroxanthopterin + Formate + Glycolaldehyde (R11037, EC 1.13.11.81). Catalysed by 7,8-dihydroneopterin aldolase/epimerase/oxygenase: SB49_12070.
7,8-Dihydroneopterin <=> 7,8-Dihydromonapterin (R11073, EC 5.1.99.8). Catalysed by 7,8-dihydroneopterin aldolase/epimerase/oxygenase: SB49_12070.
Dihydrofolate <=> Folate. Dihydrofolate + NAD+ <=> Folate + NADH + H+ (R02235, EC 1.5.1.3). Catalysed by dihydrofolate reductase: SB49_15090.
Folate => Tetrahydrofolate. Tetrahydrofolate + 2 NAD+ <=> Folate + 2 NADH + 2 H+ (R00937, EC 1.5.1.3). Catalysed by dihydrofolate reductase: SB49_15090.
Tetrahydrofolate <=> THF-L-glutamate. ATP + Tetrahydrofolate + L-Glutamate <=> ADP + Orthophosphate + THF-L-glutamate (R00942, EC 6.3.2.17). Catalysed by dihydrofolate synthase / folylpolyglutamate synthase: SB49_09080.
Folate => Tetrahydrofolate. Tetrahydrofolate + 2 NADP+ <=> Folate + 2 NADPH + 2 H+ (R00940, EC 1.5.1.3). Catalysed by dihydrofolate reductase: SB49_15090.
Dihydrofolate <=> Folate. Dihydrofolate + NADP+ <=> Folate + NADPH + H+ (R02236, EC 1.5.1.3). Catalysed by dihydrofolate reductase: SB49_15090.
Tetrahydrobiopterin => 4a-Hydroxytetrahydrobiopterin. L-Phenylalanine + Tetrahydrobiopterin + Oxygen <=> L-Tyrosine + 4a-Hydroxytetrahydrobiopterin (R07211, EC 1.14.16.1). Catalysed by phenylalanine-4-hydroxylase: SB49_09265.
4a-Hydroxytetrahydrobiopterin => Dihydrobiopterin. 4a-Hydroxytetrahydrobiopterin <=> Dihydrobiopterin + H2O (R04734, EC 4.2.1.96). Catalysed by 4a-hydroxytetrahydrobiopterin dehydratase: SB49_02075.
7,8-Dihydrobiopterin => Tetrahydrobiopterin. Tetrahydrobiopterin + NADP+ <=> 7,8-Dihydrobiopterin + NADPH + H+ (R11765, EC 1.5.1.3). Catalysed by dihydrofolate reductase: SB49_15090.
Molybdoenzyme molybdenum cofactor => Guanylyl molybdenum cofactor. Molybdoenzyme molybdenum cofactor + GTP <=> Guanylyl molybdenum cofactor + Diphosphate (R11581, EC 2.7.7.77). Catalysed by molybdenum cofactor guanylyltransferase: SB49_04210.
Chorismate => 4-Amino-4-deoxychorismate. Chorismate + L-Glutamine <=> 4-Amino-4-deoxychorismate + L-Glutamate (R01716, EC 2.6.1.85). Catalysed by para-aminobenzoate synthetase component I: SB49_03365.
THF-polyglutamate <=> THF-polyglutamate. ATP + THF-polyglutamate(n) + L-Glutamate <=> ADP + Orthophosphate + THF-polyglutamate(n+1) (R04241, EC 6.3.2.17). Catalysed by dihydrofolate synthase / folylpolyglutamate synthase: SB49_09080.

The pathway described above: Folate biosynthesis - Sediminicola sp. YIK13
KEGG pathway syi00790
Class: Metabolism > Metabolism of cofactors and vitamins
